AGORA2 Lactobacillus amylolyticus DSM 11664: Glycerophospholipid metabolism
Organism: Lactobacillus amylolyticus DSM 11664
84 reactions and 14 genes.
Reactions are grouped by the subsystem they have in other AGORA2 strains.

- 14-methyl-hexa-decanoyl-ACP + CoA <=> acyl carrier protein + fa12coa,Anteiso-C17:0 CoA Anteisoheptadecanoyl-CoA in the cytoplasm. 14-methyl-hexa-decanoyl-ACP[acyl-carrier-protein] transferase (EC 2.3.1.180), encoded by 585524.3.peg.202.
- 2-methylbutanoyl-CoA(4-) + acyl carrier protein <=> 2-methylbutanoyl-ACP,2-methylbutyryl-ACP + CoA in the cytoplasm. 2-methylbutanoyl-CoA[acyl-carrier-protein] transferase (EC 2.3.1.180), encoded by 585524.3.peg.202.
- 12-methyl-tetra-decanoyl-ACP + CoA <=> acyl carrier protein + fa4coa,Anteiso-C15:0 CoA Anteisopentadecanoyl-CoA in the cytoplasm. 12-methyl-tetra-decanoyl-ACP[acyl-carrier-protein] transferase (EC 2.3.1.180), encoded by 585524.3.peg.202.
- acyl carrier protein + isobutyryl-CoA(4-) <=> 2-methylpropionyl-ACP,isobutyryl-ACP + CoA in the cytoplasm. 2-methylpropionyl-CoA[acyl-carrier-protein] transferase (EC 2.3.1.180), encoded by 585524.3.peg.202.
- 14-methyl-pentadecanoyl-ACP + CoA <=> acyl carrier protein + fa6coa,Iso-C16:0 CoA Isohexadecanoyl-CoA in the cytoplasm. 14-methyl-pentadecanoyl-ACP[acyl-carrier-protein] transferase (EC 2.3.1.180), encoded by 585524.3.peg.202.
- 15-methyl-hexa-decanoyl-ACP + CoA <=> acyl carrier protein + fa11coa, Iso-C17:0 CoA Isoheptadecanoyl-CoA in the cytoplasm. 15-methyl-hexa-decanoyl-ACP[acyl-carrier-protein] transferase (EC 2.3.1.180), encoded by 585524.3.peg.202.
- 13-methyl-tetra-decanoyl-ACP + CoA <=> acyl carrier protein + fa3coa,Iso-C15:0 CoA Isopentadecanoyl-CoA in the cytoplasm. 13-methyl-tetra-decanoyl-ACP[acyl-carrier-protein] transferase (EC 2.3.1.180), encoded by 585524.3.peg.202.
- 12-methyl-tridecanoyl-ACP + CoA <=> acyl carrier protein + fa1coa,Iso-C14:0 CoA Isotetradecanoyl-CoA in the cytoplasm. 12-methyl-tridecanoyl-ACP[acyl-carrier-protein] transferase (EC 2.3.1.180), encoded by 585524.3.peg.202.
- acyl carrier protein + Isovaleryl-CoA <=> 3-methylbutanoyl-ACP,isovaleryl-ACP + CoA in the cytoplasm. 3-methylbutanoyl-CoA[acyl-carrier-protein] transferase (EC 2.3.1.180), encoded by 585524.3.peg.202.
- CoA + Palmitoyl-ACP (n-C16:0ACP) <=> acyl carrier protein + Palmitoyl-CoA (n-C16:0CoA) in the cytoplasm. hexadecanoyl-ACP[acyl-carrier-protein] transferase (EC 2.3.1.180), encoded by 585524.3.peg.202.
- CoA + Octadecanoyl-ACP (n-C18:0ACP) <=> acyl carrier protein + Stearoyl-CoA (n-C18:0CoA) in the cytoplasm. stearyl-ACP[acyl-carrier-protein] transferase (EC 2.3.1.180), encoded by 585524.3.peg.202.
- CoA + Myristoyl-ACP (n-C14:0ACP) <=> acyl carrier protein + Tetradecanoyl-CoA (n-C14:0CoA) in the cytoplasm. tetradecanoyl-ACP[acyl-carrier-protein] transferase (EC 2.3.1.180), encoded by 585524.3.peg.202.
- 1-tetradecanoyl-sn-glycerol 3-phosphate + Tetradecanoyl-CoA (n-C14:0CoA) => CoA + 1,2-ditetradecanoyl-sn-glycerol 3-phosphate in the cytoplasm. myristoyl-1-acylglycerol-3-phosphate O-acyltransferase (EC 2.3.1.51), encoded by 585524.3.peg.308.
- CTP + H+ + 1,2-ditetradecanoyl-sn-glycerol 3-phosphate => CDP-1,2-ditetradecanoylglycerol + Diphosphate in the cytoplasm. CDP-diacylglycerol synthetase (n-C14:0) (EC 2.7.7.41), encoded by 585524.3.peg.1401.
- CDP-1,2-ditetradecanoylglycerol + Glycerol 3-phosphate => CMP + H+ + Phosphatidylglycerophosphate (ditetradecanoyl, n-C14:0) in the cytoplasm. Phosphatidylglycerol synthase (n-C14:0) (EC 2.7.8.5), encoded by 585524.3.peg.1460.
- 1-octadecanoyl-sn-glycerol 3-phosphate + Stearoyl-CoA (n-C18:0CoA) => CoA + 1,2-dioctadecanoyl-sn-glycerol 3-phosphate in the cytoplasm. stearoyl-1-acylglycerol-3-phosphate O-acyltransferase (EC 2.3.1.51), encoded by 585524.3.peg.308.
- CTP + H+ + 1,2-dioctadecanoyl-sn-glycerol 3-phosphate => CDP-1,2-dioctadecanoylglycerol + Diphosphate in the cytoplasm. CDP-diacylglycerol synthetase (n-C18:0) (EC 2.7.7.41), encoded by 585524.3.peg.1401.
- CDP-1,2-dioctadecanoylglycerol + Glycerol 3-phosphate => CMP + H+ + Phosphatidylglycerophosphate (dioctadecanoyl, n-C18:0) in the cytoplasm. Phosphatidylglycerol synthase (n-C18:0) (EC 2.7.8.5), encoded by 585524.3.peg.1460.
- 1-hexadecanoyl-sn-glycerol 3-phosphate + Palmitoyl-CoA (n-C16:0CoA) => CoA + 1,2-dihexadecanoyl-sn-glycerol 3-phosphate in the cytoplasm. palmitoyl-1-acylglycerol-3-phosphate O-acyltransferase (EC 2.3.1.51), encoded by 585524.3.peg.308.
- CTP + H+ + 1,2-dihexadecanoyl-sn-glycerol 3-phosphate => CDP-1,2-dihexadecanoylglycerol + Diphosphate in the cytoplasm. CDP-diacylglycerol synthetase (n-C16:0) (EC 2.7.7.41), encoded by 585524.3.peg.1401.
- CDP-1,2-dihexadecanoylglycerol + Glycerol 3-phosphate => CMP + H+ + Phosphatidylglycerophosphate (dihexadecanoyl, n-C16:0) in the cytoplasm. Phosphatidylglycerol synthase (n-C16:0) (EC 2.7.8.5), encoded by 585524.3.peg.1460.
- 1-isotetradecanoyl-sn-glycerol 3-phosphate (12-methyl-tridecanoyl, iso-C14) + fa1coa,Iso-C14:0 CoA Isotetradecanoyl-CoA => CoA + H+ + 1,2-diisotetradecanoyl-sn-glycerol 3-phosphate (12-methyl-tridecanoyl, iso-C14) in the cytoplasm. isotetradecanoyl-1-acylglycerol-3-phosphate O-acyltransferase (EC 2.3.1.51), encoded by 585524.3.peg.308.
- CTP + H+ + 1,2-diisotetradecanoyl-sn-glycerol 3-phosphate (12-methyl-tridecanoyl, iso-C14) => CDP-1,2-diisotetradecanoylglycerol (12-methyl-tridecanoyl, iso-C14) + Diphosphate in the cytoplasm. isotetradecanoyl-phosphatidate cytidylyltransferase (EC 2.7.7.41), encoded by 585524.3.peg.1401.
- CDP-1,2-diisotetradecanoylglycerol (12-methyl-tridecanoyl, iso-C14) + Glycerol 3-phosphate => CMP + H+ + Phosphatidylglycerophosphate (12-methyltridecanoyl, iso-C14) in the cytoplasm. isotetradecanoyl-CDPdiacylglycerolsn-glycerol-3-phosphate 3-phosphatidyltransferase (EC 2.7.8.5), encoded by 585524.3.peg.1460.
- Glycerol 3-phosphate + H+ + fa1coa,Iso-C14:0 CoA Isotetradecanoyl-CoA => 1-isotetradecanoyl-sn-glycerol 3-phosphate (12-methyl-tridecanoyl, iso-C14) + CoA in the cytoplasm. isotetradecanoyl-glycerol-3-phosphate O-acyltransferase (EC 2.3.1.15), encoded by 585524.3.peg.1349 and 585524.3.peg.343.
- 1-isopentadecanoyl-sn-glycerol 3-phosphate (13-methyl-tetradecanoyl, iso-C15) + fa3coa,Iso-C15:0 CoA Isopentadecanoyl-CoA => CoA + H+ + 1,2-diisopentadecanoyl-sn-glycerol 3-phosphate (13-methyl-tetradecanoyl, iso-C15) in the cytoplasm. isopentadecanoyl-1-acylglycerol-3-phosphate O-acyltransferase (EC 2.3.1.51), encoded by 585524.3.peg.308.
- CTP + H+ + 1,2-diisopentadecanoyl-sn-glycerol 3-phosphate (13-methyl-tetradecanoyl, iso-C15) => CDP-1,2-diisopentadecanoylglycerol (13-methyl-tetradecanoyl, iso-C15) + Diphosphate in the cytoplasm. isopentadecanoyl-phosphatidate cytidylyltransferase (EC 2.7.7.41), encoded by 585524.3.peg.1401.
- CDP-1,2-diisopentadecanoylglycerol (13-methyl-tetradecanoyl, iso-C15) + Glycerol 3-phosphate => CMP + H+ + Phosphatidylglycerophosphate (13-methyltetradecanoyl, iso-C15) in the cytoplasm. isopentadecanoyl-CDPdiacylglycerolsn-glycerol-3-phosphate 3-phosphatidyltransferase (EC 2.7.8.5), encoded by 585524.3.peg.1460.
- Glycerol 3-phosphate + H+ + fa3coa,Iso-C15:0 CoA Isopentadecanoyl-CoA => 1-isopentadecanoyl-sn-glycerol 3-phosphate (13-methyl-tetradecanoyl, iso-C15) + CoA in the cytoplasm. isopentadecanoyl-glycerol-3-phosphate O-acyltransferase (EC 2.3.1.15), encoded by 585524.3.peg.1349 and 585524.3.peg.343.
- 1-isoheptadecanoyl-sn-glycerol 3-phosphate (15-methyl-hexadecanoyl, iso-C17) + fa11coa, Iso-C17:0 CoA Isoheptadecanoyl-CoA => CoA + 1,2-diisoheptadecanoyl-sn-glycerol 3-phosphate (15-methyl-hexadecanoyl, iso-C17) in the cytoplasm. isoheptadecanoyl-1-acylglycerol-3-phosphate O-acyltransferase (EC 2.3.1.51), encoded by 585524.3.peg.308.
- CTP + H+ + 1,2-diisoheptadecanoyl-sn-glycerol 3-phosphate (15-methyl-hexadecanoyl, iso-C17) => CDP-1,2-diisoheptadecanoylglycerol (15-methyl-hexadecanoyl, iso-C17) + Diphosphate in the cytoplasm. isoheptadecanoyl-phosphatidate cytidylyltransferase (EC 2.7.7.41), encoded by 585524.3.peg.1401.
- CDP-1,2-diisoheptadecanoylglycerol (15-methyl-hexadecanoyl, iso-C17) + Glycerol 3-phosphate => CMP + H+ + Phosphatidylglycerophosphate (15-methyl-hexadecanoyl, iso-C17) in the cytoplasm. isoheptadecanoyl-CDPdiacylglycerolsn-glycerol-3-phosphate 3-phosphatidyltransferase (EC 2.7.8.5), encoded by 585524.3.peg.1460.
- Glycerol 3-phosphate + fa11coa, Iso-C17:0 CoA Isoheptadecanoyl-CoA => 1-isoheptadecanoyl-sn-glycerol 3-phosphate (15-methyl-hexadecanoyl, iso-C17) + CoA in the cytoplasm. isoheptadecanoyl-glycerol-3-phosphate O-acyltransferase (EC 2.3.1.15), encoded by 585524.3.peg.1349 and 585524.3.peg.343.
- 1-isohexadecanoyl-sn-glycerol 3-phosphate (14-methyl-pentadecanoyl, iso-C16) + fa6coa,Iso-C16:0 CoA Isohexadecanoyl-CoA => CoA + H+ + 1,2-diisohexadecanoyl-sn-glycerol 3-phosphate (14-methyl-pentadecanoyl, iso-C16) in the cytoplasm. isohexadecanoyl-1-acylglycerol-3-phosphate O-acyltransferase (EC 2.3.1.51), encoded by 585524.3.peg.308.
- CTP + H+ + 1,2-diisohexadecanoyl-sn-glycerol 3-phosphate (14-methyl-pentadecanoyl, iso-C16) => CDP-1,2-diisohexadecanoylglycerol (14-methyl-pentadecanoyl, iso-C16) + Diphosphate in the cytoplasm. isohexadecanoyl-phosphatidate cytidylyltransferase (EC 2.7.7.41), encoded by 585524.3.peg.1401.
- CDP-1,2-diisohexadecanoylglycerol (14-methyl-pentadecanoyl, iso-C16) + Glycerol 3-phosphate => CMP + H+ + Phosphatidylglycerophosphate (14-methylpentadecanoyl, iso-C16) in the cytoplasm. isohexadecanoyl-CDPdiacylglycerolsn-glycerol-3-phosphate 3-phosphatidyltransferase (EC 2.7.8.5), encoded by 585524.3.peg.1460.
- Glycerol 3-phosphate + H+ + fa6coa,Iso-C16:0 CoA Isohexadecanoyl-CoA => 1-isohexadecanoyl-sn-glycerol 3-phosphate (14-methyl-pentadecanoyl, iso-C16) + CoA in the cytoplasm. isohexadecanoyl-glycerol-3-phosphate O-acyltransferase (EC 2.3.1.15), encoded by 585524.3.peg.1349 and 585524.3.peg.343.
- 1-anteisopentadecanoyl-sn-glycerol 3-phosphate (12-methyl-tetradecanoyl, anteiso-C15) + fa4coa,Anteiso-C15:0 CoA Anteisopentadecanoyl-CoA => CoA + H+ + 1,2-dianteisopentadecanoyl-sn-glycerol 3-phosphate (12-methyl-tetradecanoyl, anteiso-C15) in the cytoplasm. anteisopentadecanoyl-1-acylglycerol-3-phosphate O-acyltransferase (EC 2.3.1.51), encoded by 585524.3.peg.308.
- CTP + H+ + 1,2-dianteisopentadecanoyl-sn-glycerol 3-phosphate (12-methyl-tetradecanoyl, anteiso-C15) => CDP-1,2-dianteisopentadecanoylglycerol (12-methyl-tetradecanoyl, anteiso-C15) + Diphosphate in the cytoplasm. anteisopentadecanoyl-phosphatidate cytidylyltransferase (EC 2.7.7.41), encoded by 585524.3.peg.1401.
- CDP-1,2-dianteisopentadecanoylglycerol (12-methyl-tetradecanoyl, anteiso-C15) + Glycerol 3-phosphate => CMP + H+ + Phosphatidylglycerophosphate (12-methyl-tetradecanoyl, anteiso-C15) in the cytoplasm. anteisopentadecanoyl-CDPdiacylglycerolsn-glycerol-3-phosphate 3-phosphatidyltransferase (EC 2.7.8.5), encoded by 585524.3.peg.1460.
- fa4coa,Anteiso-C15:0 CoA Anteisopentadecanoyl-CoA + Glycerol 3-phosphate + H+ => 1-anteisopentadecanoyl-sn-glycerol 3-phosphate (12-methyl-tetradecanoyl, anteiso-C15) + CoA in the cytoplasm. anteisopentadecanoyl-glycerol-3-phosphate O-acyltransferase (EC 2.3.1.15), encoded by 585524.3.peg.1349 and 585524.3.peg.343.
- 1-anteisoheptadecanoyl-sn-glycerol 3-phosphate (14-methyl-hexadecanoyl, anteiso-C17) + fa12coa,Anteiso-C17:0 CoA Anteisoheptadecanoyl-CoA => CoA + 1,2-dianteisoheptadecanoyl-sn-glycerol 3-phosphate (14-methyl-hexadecanoyl, anteiso-C17) in the cytoplasm. anteisoheptadecanoyl-1-acylglycerol-3-phosphate O-acyltransferase (EC 2.3.1.51), encoded by 585524.3.peg.308.
- CTP + H+ + 1,2-dianteisoheptadecanoyl-sn-glycerol 3-phosphate (14-methyl-hexadecanoyl, anteiso-C17) => CDP-1,2-dianteisoheptadecanoylglycerol (14-methyl-hexadecanoyl, anteiso-C17) + Diphosphate in the cytoplasm. anteisoheptadecanoyl-phosphatidate cytidylyltransferase (EC 2.7.7.41), encoded by 585524.3.peg.1401.
- CDP-1,2-dianteisoheptadecanoylglycerol (14-methyl-hexadecanoyl, anteiso-C17) + Glycerol 3-phosphate => CMP + H+ + Phosphatidylglycerophosphate (14-methyl-hexadecanoyl, anteiso-C17) in the cytoplasm. anteisoheptadecanoyl-CDPdiacylglycerolsn-glycerol-3-phosphate 3-phosphatidyltransferase (EC 2.7.8.5), encoded by 585524.3.peg.1460.
- fa12coa,Anteiso-C17:0 CoA Anteisoheptadecanoyl-CoA + Glycerol 3-phosphate => 1-anteisoheptadecanoyl-sn-glycerol 3-phosphate (14-methyl-hexadecanoyl, anteiso-C17) + CoA in the cytoplasm. anteisoheptadecanoyl-glycerol-3-phosphate O-acyltransferase (EC 2.3.1.15), encoded by 585524.3.peg.1349 and 585524.3.peg.343.
- Acetyl-CoA + H2O + 2,3,4,5-Tetrahydrodipicolinate <=> N Acetyl L 2 amino 6 oxopimelate + CoA in the cytoplasm. apolipoprotein N acyl transferase (EC 2.3.1.-), encoded by 585524.3.107.peg.
- 2 Phosphatidylglycerol (ditetradecanoyl, n-C14:0) <=> cardiolipin (tetratetradecanoyl, n-C14:0) + Glycerol in the cytoplasm. myristoyl-cardiolipin synthase (EC 2.7.8.-), encoded by 585524.3.peg.1252 or 585524.3.peg.1331.
- 2 Phosphatidylglycerol (dihexadecanoyl, n-C16:0) <=> cardiolipin (tetrahexadecanoyl, n-C16:0) + Glycerol in the cytoplasm. palmitoyl-cardiolipin synthase (EC 2.7.8.-), encoded by 585524.3.peg.1252 or 585524.3.peg.1331.
- 2 Phosphatidylglycerol (dioctadecanoyl, n-C18:0) <=> cardiolipin (tetraoctadecanoyl, n-C18:0) + Glycerol in the cytoplasm. stearoyl-cardiolipin synthase (EC 2.7.8.-), encoded by 585524.3.peg.1252 or 585524.3.peg.1331.
- 2 Phosphatidylglycerol (12-methyl-tetradecanoyl, anteiso-C15) <=> cardiolipin (12-methyl-tetradecanoyl, anteiso-C15) + Glycerol in the cytoplasm. anteisopentadecanoyl-cardiolipin synthase (EC 2.7.8.-), encoded by 585524.3.peg.1252 or 585524.3.peg.1331.
- 2 Phosphatidylglycerol (14-methyl-hexadecanoyl, anteiso-C17) <=> cardiolipin (14-methyl-hexadecanoyl, anteiso-C17) + Glycerol in the cytoplasm. anteisoheptadecanoyl-cardiolipin synthase (EC 2.7.8.-), encoded by 585524.3.peg.1252 or 585524.3.peg.1331.
- 2 Phosphatidylglycerol (12-methyltridecanoyl, iso-C14) <=> cardiolipin (12-methyl-tridecanoyl, iso-C14) + Glycerol in the cytoplasm. isotetradecanoyl-cardiolipin synthase (EC 2.7.8.-), encoded by 585524.3.peg.1252 or 585524.3.peg.1331.
- 2 Phosphatidylglycerol (13-methyltetradecanoyl, iso-C15) <=> cardiolipin (13-methyl-tetradecanoyl, iso-C15) + Glycerol in the cytoplasm. isopentadecanoyl-cardiolipin synthase (EC 2.7.8.-), encoded by 585524.3.peg.1252 or 585524.3.peg.1331.
- 2 Phosphatidylglycerol (14-methylpentadecanoyl, iso-C16) <=> cardiolipin (14-methyl-pentadecanoyl, iso-C16) + Glycerol in the cytoplasm. isohexadecanoyl-cardiolipin synthase (EC 2.7.8.-), encoded by 585524.3.peg.1252 or 585524.3.peg.1331.
- 2 Phosphatidylglycerol (15-methyl-hexadecanoyl, iso-C17) <=> cardiolipin (15-methyl-hexadecanoyl, iso-C17) + Glycerol in the cytoplasm. isoheptadecanoyl-cardiolipin synthase (EC 2.7.8.-), encoded by 585524.3.peg.1252 or 585524.3.peg.1331.
- ATP + Glycerol => ADP + Glycerol 3-phosphate + H+ in the cytoplasm. Glycerol Kinase (EC 2.7.1.30), encoded by 585524.3.peg.1053.
- Dodecanoyl-ACP (n-C12:0ACP) + Glycerol 3-phosphate => 1-acyl-sn-glycerol 3-phosphate(2-) + acyl carrier protein in the cytoplasm. glycerol-3-phosphate acyltransferase (C12:0) (EC 2.3.1.15), encoded by 585524.3.peg.1349 and 585524.3.peg.343.
- 1-acyl-sn-glycerol 3-phosphate(2-) + Dodecanoyl-ACP (n-C12:0ACP) => acyl carrier protein + 1,2-didodecanoyl-sn-glycerol 3-phosphate in the cytoplasm. 1-tetradecanoyl-sn-glycerol 3-phosphate O-acyltransferase (n-C12:0) (EC 2.3.1.51), encoded by 585524.3.peg.308.
- CTP + H+ + 1,2-didodecanoyl-sn-glycerol 3-phosphate => CDP-1,2-didodecanoylglycerol + Diphosphate in the cytoplasm. CDP-diacylglycerol synthetase (n-C12:0) (EC 2.7.7.41), encoded by 585524.3.peg.1401.
- CDP-1,2-didodecanoylglycerol + Glycerol 3-phosphate => CMP + H+ + Phosphatidylglycerophosphate (didodecanoyl, n-C12:0) in the cytoplasm. Phosphatidylglycerol synthase (n-C12:0) (EC 2.7.8.5), encoded by 585524.3.peg.1460.
- Glycerol 3-phosphate + Myristoyl-ACP (n-C14:0ACP) => 1-tetradecanoyl-sn-glycerol 3-phosphate + acyl carrier protein in the cytoplasm. glycerol-3-phosphate acyltransferase (C14:0) (EC 2.3.1.15), encoded by 585524.3.peg.1349 and 585524.3.peg.343.
- 1-tetradecanoyl-sn-glycerol 3-phosphate + Myristoyl-ACP (n-C14:0ACP) => acyl carrier protein + 1,2-ditetradecanoyl-sn-glycerol 3-phosphate in the cytoplasm. 1-tetradecanoyl-sn-glycerol 3-phosphate O-acyltransferase (n-C14:0) (EC 2.3.1.51), encoded by 585524.3.peg.308.
- Glycerol 3-phosphate + cis-tetradec-7-enoyl-[acyl-carrier protein] (n-C14:1) => 1-tetradec-7-enoyl-sn-glycerol 3-phosphate + acyl carrier protein in the cytoplasm. glycerol-3-phosphate acyltransferase (C14:1) (EC 2.3.1.15), encoded by 585524.3.peg.1349 and 585524.3.peg.343.
- 1-tetradec-7-enoyl-sn-glycerol 3-phosphate + cis-tetradec-7-enoyl-[acyl-carrier protein] (n-C14:1) => acyl carrier protein + 1,2-ditetradec-7-enoyl-sn-glycerol 3-phosphate in the cytoplasm. 1-tetradec-7-enoyl-sn-glycerol 3-phosphate O-acyltransferase (n-C14:1) (EC 2.3.1.51), encoded by 585524.3.peg.308.
- CTP + H+ + 1,2-ditetradec-7-enoyl-sn-glycerol 3-phosphate => CDP-1,2-ditetradec-7-enoylglycerol + Diphosphate in the cytoplasm. CDP-diacylglycerol synthetase (n-C14:1) (EC 2.7.7.41), encoded by 585524.3.peg.1401.
- CDP-1,2-ditetradec-7-enoylglycerol + Glycerol 3-phosphate => CMP + H+ + Phosphatidylglycerophosphate (ditetradec-7-enoyl, n-C14:1) in the cytoplasm. Phosphatidylglycerol synthase (n-C14:1) (EC 2.7.8.5), encoded by 585524.3.peg.1460.
- Glycerol 3-phosphate + Palmitoyl-ACP (n-C16:0ACP) => 1-hexadecanoyl-sn-glycerol 3-phosphate + acyl carrier protein in the cytoplasm. glycerol-3-phosphate acyltransferase (C16:0) (EC 2.3.1.15), encoded by 585524.3.peg.1349 and 585524.3.peg.343.
- 1-hexadecanoyl-sn-glycerol 3-phosphate + Palmitoyl-ACP (n-C16:0ACP) => acyl carrier protein + 1,2-dihexadecanoyl-sn-glycerol 3-phosphate in the cytoplasm. 1-hexadecanoyl-sn-glycerol 3-phosphate O-acyltransferase (n-C16:0) (EC 2.3.1.51), encoded by 585524.3.peg.308.
- Glycerol 3-phosphate + cis-hexadec-9-enoyl-[acyl-carrier protein] (n-C16:1) => 1-hexadec-9-enoyl-sn-glycerol 3-phosphate + acyl carrier protein in the cytoplasm. glycerol-3-phosphate acyltransferase (C16:1) (EC 2.3.1.15), encoded by 585524.3.peg.1349 and 585524.3.peg.343.
- 1-hexadec-9-enoyl-sn-glycerol 3-phosphate + cis-hexadec-9-enoyl-[acyl-carrier protein] (n-C16:1) => acyl carrier protein + 1,2-dihexadec-9-enoyl-sn-glycerol 3-phosphate in the cytoplasm. 1-hexadec-7-enoyl-sn-glycerol 3-phosphate O-acyltransferase (n-C16:1) (EC 2.3.1.51), encoded by 585524.3.peg.308.
- CTP + H+ + 1,2-dihexadec-9-enoyl-sn-glycerol 3-phosphate => CDP-1,2-dihexadec-9-enoylglycerol + Diphosphate in the cytoplasm. CDP-diacylglycerol synthetase (n-C16:1) (EC 2.7.7.41), encoded by 585524.3.peg.1401.
- CDP-1,2-dihexadec-9-enoylglycerol + Glycerol 3-phosphate => CMP + H+ + Phosphatidylglycerophosphate (dihexadec-9-enoyl, n-C16:1) in the cytoplasm. Phosphatidylglycerol synthase (n-C16:1) (EC 2.7.8.5), encoded by 585524.3.peg.1460.
- Glycerol 3-phosphate + Octadecanoyl-ACP (n-C18:0ACP) => 1-octadecanoyl-sn-glycerol 3-phosphate + acyl carrier protein in the cytoplasm. glycerol-3-phosphate acyltransferase (C18:0) (EC 2.3.1.15), encoded by 585524.3.peg.1349 and 585524.3.peg.343.
- 1-octadecanoyl-sn-glycerol 3-phosphate + Octadecanoyl-ACP (n-C18:0ACP) => acyl carrier protein + 1,2-dioctadecanoyl-sn-glycerol 3-phosphate in the cytoplasm. 1-octadecanoyl-sn-glycerol 3-phosphate O-acyltransferase (n-C18:0) (EC 2.3.1.51), encoded by 585524.3.peg.308.
- Glycerol 3-phosphate + cis-octadec-11-enoyl-[acyl-carrier protein] (n-C18:1) => 1-octadec-11-enoyl-sn-glycerol 3-phosphate + acyl carrier protein in the cytoplasm. glycerol-3-phosphate acyltransferase (C18:1) (EC 2.3.1.15), encoded by 585524.3.peg.1349 and 585524.3.peg.343.
- 1-octadec-11-enoyl-sn-glycerol 3-phosphate + cis-octadec-11-enoyl-[acyl-carrier protein] (n-C18:1) => acyl carrier protein + 1,2-dioctadec-11-enoyl-sn-glycerol 3-phosphate in the cytoplasm. 1-octadec-7-enoyl-sn-glycerol 3-phosphate O-acyltransferase (n-C18:1) (EC 2.3.1.51), encoded by 585524.3.peg.308.
- CTP + H+ + 1,2-dioctadec-11-enoyl-sn-glycerol 3-phosphate => CDP-1,2-dioctadec-11-enoylglycerol + Diphosphate in the cytoplasm. CDP-diacylglycerol synthetase (n-C18:1) (EC 2.7.7.41), encoded by 585524.3.peg.1401.
- CDP-1,2-dioctadec-11-enoylglycerol + Glycerol 3-phosphate => CMP + H+ + Phosphatidylglycerophosphate (dioctadec-11-enoyl, n-C18:1) in the cytoplasm. Phosphatidylglycerol synthase (n-C18:1) (EC 2.7.8.5), encoded by 585524.3.peg.1460.
- CTP + Glycerol 3-phosphate + H+ => CDPglycerol + Diphosphate in the cytoplasm. glycerol-3-phosphate cytidylyltransferase (EC 2.7.7.39), encoded by 585524.3.peg.1596.
- Glycerol 3-phosphate + NAD+ <=> Dihydroxyacetone phosphate + H+ + NADH in the cytoplasm. Glycerol-3-Phosphate Dehydrogenase (NAD) (EC 1.1.1.94), encoded by 585524.3.peg.1448.
- Glycerol 3-phosphate + NADP+ => Dihydroxyacetone phosphate + H+ + NADPH in the cytoplasm. glycerol-3-phosphate dehydrogenase (NADP) (EC 1.1.1.94), encoded by 585524.3.peg.1448.
- sn-Glycero-3-phosphocholine + H2O => Choline + Glycerol 3-phosphate + H+ in the cytoplasm. Glycerophosphodiester Phosphodiesterase (Glycerophosphocholine) (EC 3.1.4.2, 3.1.4.46), encoded by 585524.3.peg.1441 or 585524.3.peg.1601.
- sn-Glycero-3-phosphoethanolamine + H2O => Ethanolamine + Glycerol 3-phosphate + H+ in the cytoplasm. Glycerophosphodiester phosphodiesterase (Glycerophosphoethanolamine) (EC 3.1.4.46), encoded by 585524.3.peg.1441 or 585524.3.peg.1601.
- Glycerophosphoglycerol + H2O => Glycerol 3-phosphate + Glycerol + H+ in the cytoplasm. Glycerophosphodiester phosphodiesterase (Glycerophosphoglycerol) (EC 3.1.4.46), encoded by 585524.3.peg.1441 or 585524.3.peg.1601.